A KEGG organism pathway
Organism: Sinomonas atrocyanea (Prokaryotes > Bacteria > Actinomycetota > Sinomonas)
The steps and any description are KEGG's general ones. This genome's genes are matched to them by orthology.

## Genes
SA2016_2171: preprotein translocase subunit SecD [K03072]
SA2016_2170: preprotein translocase subunit SecF [K03074]
SA2016_3047: preprotein translocase subunit SecE [K03073]
SA2016_1964: Preprotein translocase, SecG subunit [K03075]
SA2016_3002: preprotein translocase subunit SecY [K03076]
SA2016_2172: preprotein translocase subunit YajC [K03210]
SA2016_4085: preprotein translocase subunit YidC [K03217]
SA2016_2636: Protein translocase subunit SecA [K03070; EC 7.4.2.8]
SA2016_2403: cell division protein FtsY [K03110]
SA2016_2396: signal recognition particle [K03106; EC 3.6.5.4]
SA2016_2044: preprotein translocase subunit TatA [K03116]
SA2016_2715: preprotein translocase subunit TatA [K03117]
SA2016_2045: Sec-independent protein translocase protein TatC [K03118]

Name of this pathway: Bacterial secretion system - Sinomonas atrocyanea
KEGG pathway satk03070
Class: Environmental Information Processing > Membrane transport
